One subsystem of AGORA2 Parvibacter caecicola NM48 B13, a genome-scale metabolic model of Parvibacter caecicola NM48 B13, version 2.01: 12 reactions and 13 genes.
Reactions are grouped by the subsystem they have in other AGORA2 strains.

reaction | equation | compartment | EC | gene rule | PMID
aspartate kinase, irreversible | L-aspartate + ATP → 4-Phospho-L-aspartate + ADP | cytoplasm | - | Parvibacter_caecicola_NM48_B13__.RAST.CDS.1239 | -
aspartate-semialdehyde dehydrogenase | L-Aspartate 4-semialdehyde + NADP+ + phosphate ⇌ 4-Phospho-L-aspartate + H+ + NADPH | cytoplasm | 1.2.1.11 | Parvibacter_caecicola_NM48_B13__.RAST.CDS.1240 | -
glycine cleavage complex | S-Aminomethyldihydrolipoylprotein + 5,6,7,8-Tetrahydrofolate → Dihydrolipolprotein + 5,10-Methylenetetrahydrofolate + Ammonium | cytoplasm | 2.1.2.10 | unknown gene and Parvibacter_caecicola_NM48_B13__.RAST.CDS.1876 | -
Glycine Hydroxymethyltransferase, Reversible | L-serine + 5,6,7,8-Tetrahydrofolate ⇌ Glycine + H2O + 5,10-Methylenetetrahydrofolate | cytoplasm | 2.1.2.1 | Parvibacter_caecicola_NM48_B13__.RAST.CDS.166 | -
Threonine Aldolase | L-threonine ⇌ Acetaldehyde + Glycine | cytoplasm | 4.1.2.5 | Parvibacter_caecicola_NM48_B13__.RAST.CDS.47 | -
homoserine dehydrogenase (NADH) | L-homoserine + NAD+ ⇌ L-Aspartate 4-semialdehyde + H+ + NADH | cytoplasm | 1.1.1.3 | Parvibacter_caecicola_NM48_B13__.RAST.CDS.1558 | -
homoserine dehydrogenase (NADPH) | L-homoserine + NADP+ ⇌ L-Aspartate 4-semialdehyde + H+ + NADPH | cytoplasm | 1.1.1.3 | Parvibacter_caecicola_NM48_B13__.RAST.CDS.1558 | -
homoserine kinase | ATP + L-homoserine → ADP + H+ + O-phosphonato-L-homoserine(2-) | cytoplasm | 2.7.1.39 | Parvibacter_caecicola_NM48_B13__.RAST.CDS.1781 | -
Threonine Synthase | H2O + O-phosphonato-L-homoserine(2-) → phosphate + L-threonine | cytoplasm | 4.2.3.1 | Parvibacter_caecicola_NM48_B13__.RAST.CDS.1167 | -
3-Phospho-D-glycerateNAD+ 2-oxidoreductase | 3-Phospho-D-glycerate + NAD+ ⇌ 3-phosphonatooxypyruvate(3-) + H+ + NADH | cytoplasm | 1.1.1.95 | Parvibacter_caecicola_NM48_B13__.RAST.CDS.170 or Parvibacter_caecicola_NM48_B13__.RAST.CDS.1622 or Parvibacter_caecicola_NM48_B13__.RAST.CDS.721 | -
Phosphoserine Transaminase | 3-phosphonatooxypyruvate(3-) + L-glutamate → 2-Oxoglutarate + O-Phospho-L-serine | cytoplasm | 2.6.1.52 | Parvibacter_caecicola_NM48_B13__.RAST.CDS.171 | -
Phosphoserine Phosphatase (L-Serine) | H2O + O-Phospho-L-serine → phosphate + L-serine | cytoplasm | 3.1.3.3 | Parvibacter_caecicola_NM48_B13__.RAST.CDS.250 or Parvibacter_caecicola_NM48_B13__.RAST.CDS.1781 | -

Genes: Parvibacter_caecicola_NM48_B13__.RAST.CDS.1240, Parvibacter_caecicola_NM48_B13__.RAST.CDS.1239, Parvibacter_caecicola_NM48_B13__.RAST.CDS.1876, Parvibacter_caecicola_NM48_B13__.RAST.CDS.166, Parvibacter_caecicola_NM48_B13__.RAST.CDS.1558, Parvibacter_caecicola_NM48_B13__.RAST.CDS.1781, Parvibacter_caecicola_NM48_B13__.RAST.CDS.170, Parvibacter_caecicola_NM48_B13__.RAST.CDS.1622, Parvibacter_caecicola_NM48_B13__.RAST.CDS.721, Parvibacter_caecicola_NM48_B13__.RAST.CDS.171, Parvibacter_caecicola_NM48_B13__.RAST.CDS.250, Parvibacter_caecicola_NM48_B13__.RAST.CDS.47, Parvibacter_caecicola_NM48_B13__.RAST.CDS.1167

Subsystem: Glycine, serine, alanine, and threonine metabolism